Menaquinone biosynthesis in Blastococcus aurantiacus

Class: Quinol/quinone metabolism. Proteins placed by automatic annotation (unreviewed entries).

Sub-pathway: menaquinol from 1,4-dihydroxy-2-naphthoate
Step 1 of 2: 1,4-dihydroxy-2-naphthoate polyprenyltransferase (EC 2.5.1.74). Genes: menA (SAMN05660662_3839, A0A1G7Q011)
  an all-trans-polyprenyl diphosphate + 1,4-dihydroxy-2-naphthoate + H(+) = a 2-demethylmenaquinol + CO2 + diphosphate [RHEA:26478]
Step 2 of 2: demethylmenaquinone methyltransferase (EC 2.1.1.163). Genes: menG (SAMN05660662_3832, A0A1G7Q1C2)
  a 2-demethylmenaquinol + S-adenosyl-L-methionine = a menaquinol + S-adenosyl-L-homocysteine + H(+) [RHEA:42640]

Not placed at a step:
Member: o-succinylbenzoate synthase (EC 4.2.1.113). Genes: menC (SAMN05660662_3837, A0A1G7PZT5)
  (1R,6R)-6-hydroxy-2-succinyl-cyclohexa-2,4-diene-1-carboxylate = 2-succinylbenzoate + H2O [RHEA:10196]
Member: 2-succinyl-5-enolpyruvyl-6-hydroxy-3-cyclohexene-1-carboxylic-acid synthase (EC 2.2.1.9). Genes: menD (SAMN05660662_3836, A0A1G7PZR9)
  isochorismate + 2-oxoglutarate + H(+) = 5-enolpyruvoyl-6-hydroxy-2-succinyl-cyclohex-3-ene-1-carboxylate + CO2 [RHEA:25593]
Member: 1,4-dihydroxy-2-naphthoyl-CoA synthase (EC 4.1.3.36). Genes: menB (SAMN05660662_2953, A0A1G7MXM7)
  2-succinylbenzoyl-CoA + H(+) = 1,4-dihydroxy-2-naphthoyl-CoA + H2O [RHEA:26562]
